L-tryptophan biosynthesis in Aspergillus indologenus CBS 114.80

Class: Amino-acid biosynthesis. Proteins placed by automatic annotation (unreviewed entries).

Sub-pathway: L-tryptophan from chorismate
Step 4 of 5: indole-3-glycerol-phosphate synthase (EC 4.1.1.48); phosphoribosylanthranilate isomerase (EC 5.3.1.24); anthranilate synthase (EC 4.1.3.27). Genes: BP00DRAFT_156427 (A0A2V5J4F9)
  1-(2-carboxyphenylamino)-1-deoxy-D-ribulose 5-phosphate + H(+) = (1S,2R)-1-C-(indol-3-yl)glycerol 3-phosphate + CO2 + H2O [RHEA:23476]
  N-(5-phospho-beta-D-ribosyl)anthranilate = 1-(2-carboxyphenylamino)-1-deoxy-D-ribulose 5-phosphate [RHEA:21540]
  chorismate + L-glutamine = anthranilate + pyruvate + L-glutamate + H(+) [RHEA:21732]
Step 5 of 5: tryptophan synthase (EC 4.2.1.20). Genes: BP00DRAFT_462176 (A0A2V5HMK7), BP00DRAFT_338579 (A0A2V5IHI2)
  (1S,2R)-1-C-(indol-3-yl)glycerol 3-phosphate + L-serine = D-glyceraldehyde 3-phosphate + L-tryptophan + H2O [RHEA:10532]

Not placed at a step:
Other members. Genes: BP00DRAFT_426684 (A0A2V5I2D2)
